Vitamins and Cofactor Biosynthesis in Mycobacterium insubricum DSM 45130
Subsystem of EMBL GEMs Mycobacterium insubricum DSM 45130, a genome-scale metabolic model of Mycobacterium insubricum DSM 45130. It holds 8 reactions and 5 genes.
The model file names no subsystems; reactions are grouped by the subsystem or pathway that their identifiers have in BiGG, VMH, KEGG or MetaCyc, so a group may be only a fragment of its pathway.

- CoA + H2O -> 2 H+ + Pantetheine 4'-phosphate + Adenosine 3',5'-bisphosphate in the cytosol. Acyl Carrier Protein Synthase (EC 3.6.1.-), encoded by WP_083029242.1.
- 4-Amino-5-hydroxymethyl-2-methylpyrimidine + CTP -> 4-Amino-2-methyl-5-phosphomethylpyrimidine + CDP + H+ in the cytosol. Hydroxymethylpyrimidine kinase (CTP), encoded by WP_083030036.1.
- 4-Amino-5-hydroxymethyl-2-methylpyrimidine + UTP -> 4-Amino-2-methyl-5-phosphomethylpyrimidine + H+ + UDP in the cytosol. Hydroxymethylpyrimidine kinase (UTP), encoded by WP_083030036.1.
- 4-Amino-5-hydroxymethyl-2-methylpyrimidine + GTP -> 4-Amino-2-methyl-5-phosphomethylpyrimidine + GDP + H+ in the cytosol. Hydroxymethylpyrimidine kinase (GTP), encoded by WP_083030036.1.
- 2-C-methyl-D-erythritol 2,4-cyclodiphosphate + H+ + Ferredoxin (reduced form 4:2) -> 1-hydroxy-2-methyl-2-(E)-butenyl 4-diphosphate + H2O + Ferredoxin (oxidized form 4:2) in the cytosol. 2C-methyl-D-erythritol 2,4 cyclodiphosphate dehydratase, encoded by WP_083030835.1.
- FADH2 + H+ + 5,10-Methylenetetrahydrofolate -> 5-Methyltetrahydrofolate + FAD in the cytosol. 5,10-methylenetetrahydrofolate reductase (FADH2) (EC 1.7.99.5), no gene assigned.
- D-4'-Phosphopantothenate + CTP + L-Cysteine -> N-((R)-4-Phosphopantothenoyl)-L-cysteine + CDP + H+ + Phosphate in the cytosol. Phosphopantothenate-cysteine ligase (EC 6.3.2.5), encoded by WP_083030657.1.
- 3 FAD + Protoporphyrinogen IX -> 3 FADH2 + Protoporphyrin in the cytosol. Protoporphyrinogen oxidase (anaerobic, FAD), encoded by WP_083029736.1.